RNA polymerase - Chitinibacter fontanus
KEGG pathway cfon03020
Organism: Chitinibacter fontanus (Prokaryotes > Bacteria > Betaproteobacteria > Chitinibacter)
Genes are placed on KEGG's reference pathway by orthology. The organism may not use every step.
Only part of this genome's gene assignments is listed here.
Class: Genetic Information Processing > Transcription

[Genes]
* rpoA (HZU75_10530): DNA-directed RNA polymerase subunit alpha [K03040; EC 2.7.7.6]
* rpoB (HZU75_10370): DNA-directed RNA polymerase subunit beta [K03043; EC 2.7.7.6]
* rpoC (HZU75_10375): DNA-directed RNA polymerase subunit beta' [K03046; EC 2.7.7.6]
